Xylan degradation in Streptomyces regalis

Class: Glycan degradation. Proteins placed by automatic annotation (unreviewed entries).

Other members. Genes: ADL12_04705 (A0A0X3VN05)
